Organism: Budvicia aquatica. Proteins placed by automatic annotation (unreviewed entries).

Sub-pathway: FMN from riboflavin (ATP route)
Step 1 of 1: riboflavin kinase (EC 2.7.1.26); FAD synthase (EC 2.7.7.2). Genes: CRN84_09395 (A0A2C6DJY1)
  riboflavin + ATP = FMN + ADP + H(+) [RHEA:14357]
  FMN + ATP + H(+) = FAD + diphosphate [RHEA:17237]

Pathway: FMN biosynthesis (cofactor biosynthesis) in Budvicia aquatica.
